Ubiquinone and other terpenoid-quinone biosynthesis - Haloferax larsenii
KEGG pathway hls00130
Organism: Haloferax larsenii (Prokaryotes > Archaea > Methanobacteriota > Haloferax)
Derived from the reference map by orthology, which does not show that the pathway is active here.
Class: Metabolism > Metabolism of cofactors and vitamins

Ubiquinone (UQ), also called coenzyme Q, and plastoquinone (PQ) are electron carriers in oxidative phosphorylation and photosynthesis, respectively. The quinoid nucleus of ubiquinone is derived from the shikimate pathway; 4-hydroxybenzoate is directly formed from chorismate in bacteria, while it can be formed from either chorismate or tyrosine in yeast. The following biosynthesis of terpenoid moiety involves reactions of prenylation, decarboxylation, and three hydroxylations alternating with three methylations. The order of these reactions are somewhat different between bacteria and yeast. Phylloquinone (vitamin K1), menaquinone (vitamin K2), and tocopherol (vitamin E) are fat-soluble vitamins. Phylloquinone is a compound present in all photosynthetic plants serving as a cofactor for photosystem I-mediated electron transport. Menaquinone is an obligatory component of the electron-transfer pathway in bacteria.

## Menaquinone biosynthesis, chorismate (+ polyprenyl-PP) => menaquinol (module M00116, partly present)
(1) Chorismate <=> Isochorismate (R01717, EC 5.4.4.2). Catalysed by menaquinone-specific isochorismate synthase: KU306_12405.
(2) Isochorismate => 2-Succinyl-5-enolpyruvyl-6-hydroxy-3-cyclohexene-1-carboxylate. Isochorismate + 2-Oxoglutarate <=> 2-Succinyl-5-enolpyruvyl-6-hydroxy-3-cyclohexene-1-carboxylate + CO2 (R08165, EC 2.2.1.9). Catalysed by 2-succinyl-5-enolpyruvyl-6-hydroxy-3-cyclohexene-1-carboxylate synthase: menD (KU306_12400).
(3) 2-Succinyl-5-enolpyruvyl-6-hydroxy-3-cyclohexene-1-carboxylate => (1R,6R)-6-Hydroxy-2-succinylcyclohexa-2,4-diene-1-carboxylate. Reaction R08166. No gene is listed for this step.
(4) (1R,6R)-6-Hydroxy-2-succinylcyclohexa-2,4-diene-1-carboxylate => 2-Succinylbenzoate. 2-Succinylbenzoate + H2O <=> (1R,6R)-6-Hydroxy-2-succinylcyclohexa-2,4-diene-1-carboxylate (R04031, EC 4.2.1.113). Catalysed by o-succinylbenzoate synthase: menC (KU306_12360).
(5) 2-Succinylbenzoate => 2-Succinylbenzoyl-CoA. ATP + 2-Succinylbenzoate + CoA <=> AMP + Diphosphate + 2-Succinylbenzoyl-CoA (R04030, EC 6.2.1.26). Catalysed by o-succinylbenzoate---CoA ligase: menE (KU306_11675).
(6) 2-Succinylbenzoyl-CoA <=> 1,4-Dihydroxy-2-naphthoyl-CoA. 2-Succinylbenzoyl-CoA <=> 1,4-Dihydroxy-2-naphthoyl-CoA + H2O (R07263, EC 4.1.3.36). Catalysed by naphthoate synthase: KU306_12380.
(7) 1,4-Dihydroxy-2-naphthoyl-CoA => 1,4-Dihydroxy-2-naphthoate. Reaction R07262. No gene is listed for this step.
(8) 1,4-Dihydroxy-2-naphthoate + all-trans-Polyprenyl diphosphate => Demethylmenaquinol. all-trans-Polyprenyl diphosphate + 1,4-Dihydroxy-2-naphthoate <=> Demethylmenaquinol + Diphosphate + CO2 (R10757, EC 2.5.1.74). Catalysed by 1,4-dihydroxy-2-naphthoate polyprenyltransferase: KU306_12365, KU306_14495.
(9) Demethylmenaquinol => Menaquinol. Reaction R09736. No gene is listed for this step.

## Compounds on the reference map, across all species
L-Tyrosine; 4-Hydroxybenzoate; p-Coumaroyl-CoA; Chorismate; Geranyl diphosphate; Geranylgeranyl diphosphate; Ubiquinol; trans-Cinnamate; Homogentisate; 4-Coumarate; Menaquinone; Isochorismate; 3-(4-Hydroxyphenyl)pyruvate; Phylloquinone; alpha-Tocopherol; gamma-Tocopherol; 2-Succinylbenzoate; 4-Hydroxybenzoyl-CoA; 2-Succinylbenzoyl-CoA; Phylloquinol; 1,4-Dihydroxy-2-naphthoate; (R)-3-(4-Hydroxyphenyl)lactate; 4-(beta-D-Glucosyloxy)benzoate; all-trans-Nonaprenyl diphosphate; Phytyl diphosphate; 2-Polyprenylphenol; (1R,6R)-6-Hydroxy-2-succinylcyclohexa-2,4-diene-1-carboxylate; Menaquinol; all-trans-Polyprenyl diphosphate; 4-Hydroxy-3-polyprenylbenzoate; Vitamin K1 epoxide; Spirodilactone; Geranylhydroquinone; 2-Phytyl-1,4-naphthoquinone; delta-Tocopherol; beta-Tocopherol; alpha-Tocotrienol; beta-Tocotrienol; gamma-Tocotrienol; delta-Tocotrienol; 1,4-Dihydroxy-2-naphthoyl-CoA; 2-Methyl-6-phytylquinol; 2,3-Dimethyl-5-phytylquinol; 2-Succinyl-5-enolpyruvyl-6-hydroxy-3-cyclohexene-1-carboxylate; Plastoquinol-9; Futalosine; Dehypoxanthine futalosine; Cyclic dehypoxanthine futalosine; 1,4-Dihydroxy-6-naphthoate; Shikonin; 2-Polyprenyl-6-hydroxyphenol; 2-Polyprenyl-6-methoxyphenol; 3,4-Dihydroxy-5-polyprenylbenzoate; 3-Methoxy-4-hydroxy-5-polyprenylbenzoate; 2-Methyl-6-solanyl-1,4-benzoquinol; Geranyl-hydroxybenzoate; 3''-Hydroxy-geranylhydroquinone; Deoxyshikonin; Dihydroechinofuran; Dihydroshikonofuran; Demethylmenaquinol; 2-Methoxy-6-all-trans-polyprenyl-1,4-benzoquinol; 5-Methoxy-2-methyl-3-(all-trans-polyprenyl)benzene-1,4-diol; 2,3-Epoxymenaquinone; 6-Geranylgeranyl-2-methylbenzene-1,4-diol; 6-Geranylgeranyl-2,3-dimethylbenzene-1,4-diol; 3-[(1-Carboxyvinyl)oxy]benzoate; 6-Amino-6-deoxyfutalosine; Demethylphylloquinol; 3-Demethylubiquinol; 2-Carboxy-1,4-naphthoquinone

## Related pathways
* Oxidative phosphorylation; Phenylalanine, tyrosine and tryptophan biosynthesis; Terpenoid backbone biosynthesis
